Cytoskeleton organisation > cytoskeleton-plasma membrane-cell wall interface > microtubule - plasma membrane linkage regulator (IQD13)
Amborella trichopoda, MapMan bin assignment (PLAZA 5.0)

Identifier: 20.6.2
Parent bin: Cytoskeleton organisation > cytoskeleton-plasma membrane-cell wall interface

Genes assigned to this bin (1):
- ATR0743G207
